# clomipramine pharmacokinetics pathway

Organism: Ictidomys tridecemlineatus
Source: Rat Genome Database Pathway Ontology annotations
Evidence codes: ISO sequence orthology

The pathway of processing - absorption, distribution, metabolism or elimination - of clomipramine. Genetic variations can result in changes in the availability of the drug.

Genes annotated directly (2):
- Cyp1a2 (cytochrome P450 family 1 subfamily A member 2): ISO from SMPDB
- LOC101961588 (cytochrome P450 2D17): ISO from SMPDB

Identifier: PW:0002386
Parent terms: is a clomipramine drug pathway
